Pathway: Histidine metabolism - Pectobacterium peruviense
KEGG pathway ppeu00340
Organism: Pectobacterium peruviense (Prokaryotes > Bacteria > Enterobacteria > Pectobacterium)
Derived from the reference map by orthology, which does not show that the pathway is active here.
Class: Metabolism > Amino acid metabolism

## Histidine biosynthesis, PRPP => histidine (module M00026, complete in this genome)
Step 1: 5-Phospho-alpha-D-ribose 1-diphosphate <=> 1-(5-Phospho-D-ribosyl)-ATP. 1-(5-Phospho-D-ribosyl)-ATP + Diphosphate <=> ATP + 5-Phospho-alpha-D-ribose 1-diphosphate (R01071, EC 2.4.2.17). Catalysed by ATP phosphoribosyltransferase: hisG (DUT67_12385).
Step 2: 1-(5-Phospho-D-ribosyl)-ATP => Phosphoribosyl-AMP. 1-(5-Phospho-D-ribosyl)-ATP + H2O <=> Phosphoribosyl-AMP + Diphosphate (R04035, EC 3.6.1.31). Catalysed by phosphoribosyl-AMP cyclohydrolase / phosphoribosyl-ATP pyrophosphohydrolase: hisIE (DUT67_12420).
Step 3: Phosphoribosyl-AMP => 5-(5-Phospho-D-ribosylaminoformimino)-1-(5-phosphoribosyl)-imidazole-4-carboxamide. Phosphoribosyl-AMP + H2O <=> 5-(5-Phospho-D-ribosylaminoformimino)-1-(5-phosphoribosyl)-imidazole-4-carboxamide (R04037, EC 3.5.4.19). Catalysed by phosphoribosyl-AMP cyclohydrolase / phosphoribosyl-ATP pyrophosphohydrolase: hisIE.
Step 4: 5-(5-Phospho-D-ribosylaminoformimino)-1-(5-phosphoribosyl)-imidazole-4-carboxamide <=> N-(5'-Phospho-D-1'-ribulosylformimino)-5-amino-1-(5''-phospho-D-ribosyl)-4-imidazolecarboxamide (R04640, EC 5.3.1.16). Catalysed by phosphoribosylformimino-5-aminoimidazole carboxamide ribotide isomerase: hisA (DUT67_12410).
Step 5: N-(5'-Phospho-D-1'-ribulosylformimino)-5-amino-1-(5''-phospho-D-ribosyl)-4-imidazolecarboxamide => D-erythro-1-(Imidazol-4-yl)glycerol 3-phosphate. N-(5'-Phospho-D-1'-ribulosylformimino)-5-amino-1-(5''-phospho-D-ribosyl)-4-imidazolecarboxamide + L-Glutamine <=> D-erythro-1-(Imidazol-4-yl)glycerol 3-phosphate + 1-(5'-Phosphoribosyl)-5-amino-4-imidazolecarboxamide + L-Glutamate (R04558, EC 4.3.2.10). Catalysed by imidazole glycerol-phosphate synthase subunit HisF: hisF (DUT67_12415); imidazole glycerol-phosphate synthase subunit HisH: hisH (DUT67_12405).
Step 6: D-erythro-1-(Imidazol-4-yl)glycerol 3-phosphate => 3-(Imidazol-4-yl)-2-oxopropyl phosphate. D-erythro-1-(Imidazol-4-yl)glycerol 3-phosphate <=> 3-(Imidazol-4-yl)-2-oxopropyl phosphate + H2O (R03457, EC 4.2.1.19). Catalysed by imidazoleglycerol-phosphate dehydratase / histidinol-phosphatase: hisB (DUT67_12400).
Step 7: 3-(Imidazol-4-yl)-2-oxopropyl phosphate <=> L-Histidinol phosphate. L-Histidinol phosphate + 2-Oxoglutarate <=> 3-(Imidazol-4-yl)-2-oxopropyl phosphate + L-Glutamate (R03243, EC 2.6.1.9). Catalysed by histidinol-phosphate aminotransferase: DUT67_10805, hisC (DUT67_12395).
Step 8: L-Histidinol phosphate => L-Histidinol. L-Histidinol phosphate + H2O <=> L-Histidinol + Orthophosphate (R03013, EC 3.1.3.15). Catalysed by imidazoleglycerol-phosphate dehydratase / histidinol-phosphatase: hisB; histidinol-phosphatase (PHP family): DUT67_13735; histidinol-phosphatase: hisN (DUT67_10420).
Step 9: L-Histidinol => L-Histidinal. L-Histidinol + NAD+ <=> L-Histidinal + NADH + H+ (R03012, EC 1.1.1.23). Catalysed by histidinol dehydrogenase: hisD (DUT67_12390).
Step 10: L-Histidinal => L-Histidine. L-Histidinal + H2O + NAD+ <=> L-Histidine + NADH + H+ (R01163, EC 1.1.1.23). Catalysed by histidinol dehydrogenase: hisD.

## Modules complete in this genome
* Histidine biosynthesis, PRPP => histidine (M00026)
